NAD(+) biosynthesis in Pseudothauera nasutitermitis

Class: Cofactor biosynthesis. Proteins placed by automatic annotation (unreviewed entries).

Sub-pathway: iminoaspartate from L-aspartate (oxidase route)
Step 1 of 1: L-aspartate oxidase (EC 1.4.3.16). Genes: nadB (E6C76_01965, A0A4S4B835)
  L-aspartate + O2 = iminosuccinate + H2O2 [RHEA:25876]

Sub-pathway: quinolinate from iminoaspartate
Step 1 of 1: quinolinate synthase (EC 2.5.1.72). Genes: nadA (E6C76_14640, A0A4S4AUY9)
  iminosuccinate + dihydroxyacetone phosphate = quinolinate + phosphate + 2 H2O + H(+) [RHEA:25888]

Sub-pathway: nicotinate D-ribonucleotide from quinolinate
Step 1 of 1: nicotinate-nucleotide diphosphorylase (carboxylating) (EC 2.4.2.19). Genes: nadC (E6C76_00980, A0A4S4B340)
  nicotinate beta-D-ribonucleotide + CO2 + diphosphate = quinolinate + 5-phospho-alpha-D-ribose 1-diphosphate + 2 H(+) [RHEA:12733]

Sub-pathway: deamido-NAD(+) from nicotinate D-ribonucleotide
Step 1 of 1: nicotinate-nucleotide adenylyltransferase (EC 2.7.7.18). Genes: nadD (E6C76_17800, A0A4S4AT83)
  nicotinate beta-D-ribonucleotide + ATP + H(+) = deamido-NAD(+) + diphosphate [RHEA:22860]

Sub-pathway: NAD(+) from deamido-NAD(+) (L-Gln route)
Step 1 of 1: NAD(+) synthase (glutamine-hydrolyzing) (EC 6.3.5.1). Genes: nadE (E6C76_09760, A0A4S4B032)
  deamido-NAD(+) + L-glutamine + ATP + H2O = L-glutamate + AMP + diphosphate + NAD(+) + H(+) [RHEA:24384]
